MapMan bin: DNA damage response > photoreactivation > class II photolyase (PHR1)
Species: Aquilegia oxysepala
Database: MapMan bin assignment (PLAZA 5.0)
Identifier: 14.9.2
Parent bin: DNA damage response > photoreactivation

Genes assigned to this bin (1):
- Aqoxy7G00633
